MapMan bin: Amino acid metabolism
Species: Hordeum vulgare
Database: MapMan bin assignment (PLAZA 5.0)
Identifier: 4
Child terms with annotated genes: Amino acid metabolism > biosynthesis (167); Amino acid metabolism > degradation (89); Amino acid metabolism > amino acid racemization (5)

Amino acid metabolism > biosynthesis (167):
Horvu_MOREX_1H01G011500, Horvu_MOREX_1H01G016000, Horvu_MOREX_1H01G101500, Horvu_MOREX_1H01G121800, Horvu_MOREX_1H01G133000, Horvu_MOREX_1H01G302200, Horvu_MOREX_1H01G308400, Horvu_MOREX_1H01G339400, Horvu_MOREX_1H01G350300, Horvu_MOREX_1H01G353100, Horvu_MOREX_1H01G355400, Horvu_MOREX_1H01G390900, Horvu_MOREX_1H01G396300, Horvu_MOREX_1H01G466600, Horvu_MOREX_1H01G479100, Horvu_MOREX_1H01G524500, Horvu_MOREX_1H01G531500, Horvu_MOREX_1H01G534600, Horvu_MOREX_1H01G539100, Horvu_MOREX_1H01G546800, Horvu_MOREX_1H01G585200, Horvu_MOREX_1H01G597200, Horvu_MOREX_1H01G606000, Horvu_MOREX_2H01G029000, Horvu_MOREX_2H01G073100,
Horvu_MOREX_2H01G085200, Horvu_MOREX_2H01G109200, Horvu_MOREX_2H01G178500, Horvu_MOREX_2H01G200000, Horvu_MOREX_2H01G206400, Horvu_MOREX_2H01G241700, Horvu_MOREX_2H01G310500, Horvu_MOREX_2H01G432400, Horvu_MOREX_2H01G432500, Horvu_MOREX_2H01G432700, Horvu_MOREX_2H01G470000, Horvu_MOREX_2H01G470300, Horvu_MOREX_2H01G483500, Horvu_MOREX_2H01G488000, Horvu_MOREX_2H01G576300, Horvu_MOREX_2H01G588000, Horvu_MOREX_2H01G598600, Horvu_MOREX_2H01G640800, Horvu_MOREX_2H01G658200, Horvu_MOREX_2H01G682100, Horvu_MOREX_2H01G703300, Horvu_MOREX_2H01G703900, Horvu_MOREX_2H01G704000, Horvu_MOREX_2H01G705000, Horvu_MOREX_2H01G718500,
Horvu_MOREX_2H01G765100, Horvu_MOREX_2H01G778900, Horvu_MOREX_3H01G005700, Horvu_MOREX_3H01G022300, Horvu_MOREX_3H01G024300, Horvu_MOREX_3H01G024700, Horvu_MOREX_3H01G072400, Horvu_MOREX_3H01G082900, Horvu_MOREX_3H01G088700, Horvu_MOREX_3H01G091000, Horvu_MOREX_3H01G095200, Horvu_MOREX_3H01G239600, Horvu_MOREX_3H01G253300, Horvu_MOREX_3H01G278500, Horvu_MOREX_3H01G295500, Horvu_MOREX_3H01G382700, Horvu_MOREX_3H01G404700, Horvu_MOREX_3H01G407500, Horvu_MOREX_3H01G409600, Horvu_MOREX_3H01G446300, Horvu_MOREX_3H01G457200, Horvu_MOREX_3H01G502000, Horvu_MOREX_3H01G527300, Horvu_MOREX_3H01G601300, Horvu_MOREX_3H01G637400,
Horvu_MOREX_3H01G648700, Horvu_MOREX_3H01G691100, Horvu_MOREX_4H01G014000, Horvu_MOREX_4H01G053600, Horvu_MOREX_4H01G089000, Horvu_MOREX_4H01G094900, Horvu_MOREX_4H01G106400, Horvu_MOREX_4H01G183000, Horvu_MOREX_4H01G222400, Horvu_MOREX_4H01G293900, Horvu_MOREX_4H01G300200, Horvu_MOREX_4H01G307100, Horvu_MOREX_4H01G308700, Horvu_MOREX_4H01G313900, Horvu_MOREX_4H01G314100, Horvu_MOREX_4H01G322700, Horvu_MOREX_4H01G337800, Horvu_MOREX_4H01G345900, Horvu_MOREX_4H01G347300, Horvu_MOREX_4H01G350000, Horvu_MOREX_4H01G355200, Horvu_MOREX_4H01G364400, Horvu_MOREX_4H01G370600, Horvu_MOREX_4H01G380300, Horvu_MOREX_4H01G407000,
Horvu_MOREX_4H01G420400, Horvu_MOREX_4H01G425200, Horvu_MOREX_4H01G441600, Horvu_MOREX_4H01G460100, Horvu_MOREX_4H01G479000, Horvu_MOREX_4H01G479600, Horvu_MOREX_4H01G493500, Horvu_MOREX_4H01G522600, Horvu_MOREX_5H01G024400, Horvu_MOREX_5H01G029500, Horvu_MOREX_5H01G074100, Horvu_MOREX_5H01G087600, Horvu_MOREX_5H01G136500, Horvu_MOREX_5H01G162600, Horvu_MOREX_5H01G164900, Horvu_MOREX_5H01G233800, Horvu_MOREX_5H01G263200, Horvu_MOREX_5H01G267700, Horvu_MOREX_5H01G288200, Horvu_MOREX_5H01G299400, Horvu_MOREX_5H01G361500, Horvu_MOREX_5H01G382700, Horvu_MOREX_5H01G494700, Horvu_MOREX_5H01G541600, Horvu_MOREX_5H01G547300,
Horvu_MOREX_5H01G577700, Horvu_MOREX_5H01G620200, Horvu_MOREX_5H01G625900, Horvu_MOREX_5H01G626000, Horvu_MOREX_5H01G626200, Horvu_MOREX_5H01G686400, Horvu_MOREX_5H01G688400, Horvu_MOREX_5H01G723400, Horvu_MOREX_5H01G726300, Horvu_MOREX_6H01G091500, Horvu_MOREX_6H01G149800, Horvu_MOREX_6H01G194500, Horvu_MOREX_6H01G329200, Horvu_MOREX_6H01G369900, Horvu_MOREX_6H01G373200, Horvu_MOREX_6H01G402800, Horvu_MOREX_6H01G416400, Horvu_MOREX_6H01G420600, Horvu_MOREX_6H01G430200, Horvu_MOREX_6H01G444500, Horvu_MOREX_6H01G467900, Horvu_MOREX_6H01G609900, Horvu_MOREX_7H01G029700, Horvu_MOREX_7H01G041000, Horvu_MOREX_7H01G070700,
Horvu_MOREX_7H01G152600, Horvu_MOREX_7H01G190200, Horvu_MOREX_7H01G193300, Horvu_MOREX_7H01G211700, Horvu_MOREX_7H01G287900, Horvu_MOREX_7H01G298800, Horvu_MOREX_7H01G316100, Horvu_MOREX_7H01G359500, Horvu_MOREX_7H01G417200, Horvu_MOREX_7H01G464300, Horvu_MOREX_7H01G470700, Horvu_MOREX_7H01G567600, Horvu_MOREX_7H01G633800, Horvu_MOREX_7H01G666000, Horvu_MOREX_7H01G687500, Horvu_MOREX_Un01G065400, Horvu_MOREX_Un01G072100

Amino acid metabolism > degradation (89):
- Horvu_MOREX_2H01G599700
- Horvu_MOREX_1H01G456300
- Horvu_MOREX_6H01G368500
- Horvu_MOREX_1H01G244600
- Horvu_MOREX_1H01G154500
- Horvu_MOREX_6H01G183900
- Horvu_MOREX_3H01G263900
- Horvu_MOREX_4H01G510700
- Horvu_MOREX_1H01G342300
- Horvu_MOREX_1H01G064700
- Horvu_MOREX_2H01G605600
- Horvu_MOREX_7H01G478900
- Horvu_MOREX_3H01G039000
- Horvu_MOREX_5H01G007500
- Horvu_MOREX_2H01G797400
- Horvu_MOREX_1H01G097300
- Horvu_MOREX_1H01G011500
- Horvu_MOREX_7H01G057600
- Horvu_MOREX_5H01G196100
- Horvu_MOREX_1H01G302200
- Horvu_MOREX_5H01G466000
- Horvu_MOREX_6H01G209000
- Horvu_MOREX_2H01G588000
- Horvu_MOREX_7H01G003200
- Horvu_MOREX_3H01G550500
- Horvu_MOREX_2H01G076800
- Horvu_MOREX_6H01G593400
- Horvu_MOREX_2H01G711200
- Horvu_MOREX_1H01G499800
- Horvu_MOREX_1H01G569800
- Horvu_MOREX_5H01G075600
- Horvu_MOREX_7H01G541200
- Horvu_MOREX_2H01G711600
- Horvu_MOREX_1H01G023600
- Horvu_MOREX_7H01G058200
- Horvu_MOREX_7H01G058000
- Horvu_MOREX_5H01G240600
- Horvu_MOREX_7H01G477500
- Horvu_MOREX_3H01G550300
- Horvu_MOREX_6H01G368600
- Horvu_MOREX_6H01G511300
- Horvu_MOREX_6H01G223300
- Horvu_MOREX_2H01G664300
- Horvu_MOREX_7H01G630600
- Horvu_MOREX_3H01G662800
- Horvu_MOREX_2H01G711700
- Horvu_MOREX_1H01G091100
- Horvu_MOREX_7H01G056800
- Horvu_MOREX_7H01G638300
- Horvu_MOREX_4H01G370600
- Horvu_MOREX_6H01G207600
- Horvu_MOREX_4H01G522600
- Horvu_MOREX_3H01G550800
- Horvu_MOREX_3H01G358800
- Horvu_MOREX_1H01G090600
- Horvu_MOREX_5H01G680000
- Horvu_MOREX_5H01G659100
- Horvu_MOREX_3H01G147900
- Horvu_MOREX_6H01G221100
- Horvu_MOREX_3H01G359500
- Horvu_MOREX_1H01G340000
- Horvu_MOREX_1H01G339400
- Horvu_MOREX_1H01G315500
- Horvu_MOREX_6H01G044700
- Horvu_MOREX_7H01G105100
- Horvu_MOREX_1H01G456400
- Horvu_MOREX_4H01G048100
- Horvu_MOREX_2H01G033600
- Horvu_MOREX_5H01G224300
- Horvu_MOREX_3H01G247900
- Horvu_MOREX_4H01G547800
- Horvu_MOREX_1H01G519300
- Horvu_MOREX_1H01G295900
- Horvu_MOREX_1H01G023400
- Horvu_MOREX_3H01G297700
- Horvu_MOREX_6H01G184000
- Horvu_MOREX_6H01G521400
- Horvu_MOREX_2H01G540500
- Horvu_MOREX_2H01G642800
- Horvu_MOREX_4H01G512300
- Horvu_MOREX_4H01G199100
- Horvu_MOREX_5H01G069600
- Horvu_MOREX_6H01G186500
- Horvu_MOREX_5H01G070000
- Horvu_MOREX_5H01G356100
- Horvu_MOREX_6H01G196000
- Horvu_MOREX_5H01G700500
- Horvu_MOREX_5H01G465900
- Horvu_MOREX_3H01G452900

Amino acid metabolism > amino acid racemization (5):
- Horvu_MOREX_2H01G592400
- Horvu_MOREX_4H01G333000
- Horvu_MOREX_3H01G243400
- Horvu_MOREX_3H01G244100
- Horvu_MOREX_3H01G244400
